KDO(2)-lipid A biosynthesis in Rhodobacter aestuarii

Class: Glycolipid biosynthesis. Proteins placed by automatic annotation (unreviewed entries).

Other members. Genes: acpP (SAMN05421580_101379, A0A1N7J5W0)
